5-phospho-alpha-D-ribose 1-diphosphate biosynthesis in Camelus ferus

Class: Metabolic intermediate biosynthesis. Proteins placed by automatic annotation (unreviewed entries).

Sub-pathway: 5-phospho-alpha-D-ribose 1-diphosphate from D-ribose 5-phosphate (route I)
Step 1 of 1: ribose-phosphate diphosphokinase (EC 2.7.6.1). Genes: PRPS2 (A0A8B8SNN6)
  D-ribose 5-phosphate + ATP = 5-phospho-alpha-D-ribose 1-diphosphate + AMP + H(+) [RHEA:15609]

Not placed at a step:
Other members. Genes: PRPS1 (A0A8B8SKS5)
